Organism: Oryza rufipogon
Source: OrufipogonCyc enzyme list, placed on PMN pathways by enzyme name (computationally predicted pathway/genome database)

Steps:
1. S-adenosyl-L-methionine + salicylate => methylsalicylate + S-adenosyl-L-homocysteine (EC 2.1.1.274)
   enzyme: salicylate 1-O-methyltransferase, encoded by ORUFI06G09280, ORUFI06G09340, ORUFI06G09360, ORUFI06G13230, ORUFI06G13240, ORUFI06G14020, ORUFI11G09090, ORUFI11G09200, ORUFI01G30860

Genes (9): ORUFI06G09280, ORUFI06G09340, ORUFI06G09360, ORUFI06G13230, ORUFI06G13240, ORUFI06G14020, ORUFI11G09090, ORUFI11G09200, ORUFI01G30860

This is the pathway methylsalicylate biosynthesis

Identifier: PWY18C3-22
Pathway class: Salicylate Biosynthesis
Linked pathways: methylsalicylate -> methylsalicylate degradation -> phenylpropanoid volatiles glycoconjugation (tomato); salicylate -> salicylate biosynthesis II
Expected taxonomic range: Magnoliopsida
Expected taxonomic range: Magnoliopsida
References: PMID 9881368, 24692651, 23955880, 26197563, 16222805, 11960742, 20462477, 23383981, 12921438, 8880210, 17810266, 15283665, 17904410, 17916738, 17916698, 19131332, 21311035, 20070566, 20059742

Summary (from the reference record of this pathway):
The organic volatile methylsalicylate is one of the more than 400 identified volatile organic compounds (VOCs) in plants detected so far [PMID 9881368] which play important roles in defining taste and aroma in fruits such as tomato [PMID 24692651]. But VOCs also represent compounds involved in plant defense through luring predators to plants preyed on by pests [PMID 23955880, 26197563, 16222805] and reproductive biology by attracting pollinators [PMID 11960742, 20462477, 23383981, 12921438]. Although hundreds of VOCs have been found in tomato, methylsalicylate belongs to the few aroma and flavor forming volatile compounds which are above the range of olfactory threshold perceivable by humans. Methylsalicylate is the principal compound (98%) found in essential oil of the perennial plant wintergreen (Gaultheria procumbens) and has been frequently used as food and medicinal additive claimed to have contributed to a drop in cardiovascular mortality in the United States. On the other side, methylsalicylate has also been under investigation because of potential poisoning effects on humans [PMID 8880210]. The catalyzing enzyme, i.e. salicylate 1-O-methyltransferase has been first characterized from Clarkia breweri which is also a member of a new methyltransferase family referred to as SABATH. Salicylate is known as an hormone that is involved in systemic disease resistant in plants, also referred to as systemic acquired resistance (SAR) [PMID 17810266, 15283665, 17904410] but growing evidence points to methylsalicylate as the transmitted signal [PMID 17916738, 17916698, 19131332, 21311035]. However, in order to initiate SAR methylsalicylate must be converted back to salicylate at the target location because in many cases O-methylester of plant hormones have been shown to be ineffective (see methylsalicylate degradation). In tomato, a cDNA encoding a salicylate O-methyltransferase (SAMT1) has been identified, cloned and expressed in E. coli and subsequently subjected to biochemical assays to determine catalytic properties of the enzyme [PMID 20070566]. It could be demonstrated that the SAMT1 encoded protein was very specific for salicylate forming methylsalicylate, hence acting as a salicylate 1-O-methyltransferase. This finding was confirmed by in vivo experiments with sense and antisense transgenic plants either producing significantly more methylsalicylate than control plants or significantly less of the methylsalicylate product [PMID 20070566]. In addition, silencing SAMT1 resulted in a higher infection rate by spider mites (Tetranychus urticae) in tomato because this plant pest became virtually undetectable for their predators. The switching-off of SAMT1 also made tomato plants more prone towards the root fungus Fusarium oxysporum indicating that SAMT1 and its encoded enzyme is able to interfere with direct and indirect plant defense reactions [PMID 20059742].
